Lipoprotein biosynthesis (signal peptide cleavage) in Candidatus Rhodoluna planktonica

Class: Protein modification. Proteins placed by automatic annotation (unreviewed entries).

Other members. Genes: lspA (A4Z71_04105, A0A1D9DZC2)
